Ascorbate and aldarate metabolism - Aeromonas jandaei
KEGG pathway ajd00053
Organism: Aeromonas jandaei (Prokaryotes > Bacteria > other Gammaproteobacteria > Aeromonas)
The steps and any description are KEGG's general ones. This genome's genes are matched to them by orthology.
Only part of this genome's gene assignments is listed here.
Class: Metabolism > Carbohydrate metabolism

Ascorbate degradation, ascorbate => D-xylulose-5P (module M00550, complete in this genome)
Step 1: Ascorbate => L-Ascorbate 6-phosphate. Protein N(pi)-phospho-L-histidine + Ascorbate <=> Protein histidine + L-Ascorbate 6-phosphate (R07671, EC 2.7.1.194). Catalysed by ascorbate PTS system EIIA or EIIAB component: I6H43_04405, I6H43_09085; ascorbate PTS system EIIB component: I6H43_04410, I6H43_09090; ascorbate PTS system EIIC component: I6H43_04410, I6H43_09095.
Step 2: L-Ascorbate 6-phosphate => 3-Dehydro-L-gulonate 6-phosphate. L-Ascorbate 6-phosphate + H2O <=> 3-Dehydro-L-gulonate 6-phosphate (R07677, EC 3.1.1.-). Catalysed by L-ascorbate 6-phosphate lactonase: ulaG (I6H43_04415).
Step 3: 3-Dehydro-L-gulonate 6-phosphate => L-Xylulose 5-phosphate. 3-Dehydro-L-gulonate 6-phosphate + H+ <=> L-Xylulose 5-phosphate + CO2 (R07125, EC 4.1.1.85). Catalysed by 3-dehydro-L-gulonate-6-phosphate decarboxylase: I6H43_04395.
Step 4: L-Xylulose 5-phosphate => L-Ribulose 5-phosphate. L-Ribulose 5-phosphate <=> L-Xylulose 5-phosphate (R03244, EC 5.1.3.22). Catalysed by L-ribulose-5-phosphate 3-epimerase: I6H43_04425.
Step 5: L-Ribulose 5-phosphate <=> D-Xylulose 5-phosphate (R05850, EC 5.1.3.4). Catalysed by L-ribulose-5-phosphate 4-epimerase: I6H43_04400.

UDP-GlcA/GalA biosynthesis, UDP-Glc => UDP-GlcA => UDP-GalA (module M00999, complete in this genome)
Step 1: UDP-glucose => UDP-glucuronate. UDP-glucose + H2O + 2 NAD+ <=> UDP-glucuronate + 2 NADH + 2 H+ (R00286, EC 1.1.1.22). Catalysed by UDPglucose 6-dehydrogenase: I6H43_06230, I6H43_09505.
Step 2: UDP-glucuronate <=> UDP-D-galacturonate (R01385, EC 5.1.3.6). Catalysed by UDP-glucuronate 4-epimerase: I6H43_06235.

Modules complete in this genome
  Ascorbate degradation, ascorbate => D-xylulose-5P (M00550)
  UDP-GlcA/GalA biosynthesis, UDP-Glc => UDP-GlcA => UDP-GalA (M00999)
